DTDP-L-rhamnose biosynthesis in Paenibacillus agaridevorans

Class: Carbohydrate biosynthesis. Proteins placed by automatic annotation (unreviewed entries).

Member: dTDP-4-dehydrorhamnose 3,5-epimerase (EC 5.1.3.13). Genes: PAT3040_02713 (A0A2R5EPX2)
  dTDP-4-dehydro-6-deoxy-alpha-D-glucose = dTDP-4-dehydro-beta-L-rhamnose [RHEA:16969]
Other members. Genes: PAT3040_02714 (A0A2R5EN80), PAT3040_02561 (A0A2R5EXA0)
